Terpenoid backbone biosynthesis in Saccharomyces cerevisiae S288C
Subsystem of mitoYeastGEM (mitoYeast-GEM), a genome-scale metabolic model of Saccharomyces cerevisiae S288C. It holds 36 reactions and 15 genes.

1. acetyl-CoA C-acetyltransferase (r_0103), EC 2.3.1.9
   2 acetyl-CoA <=> acetoacetyl-CoA + CoA  (cytoplasm)
   Genes: ERG10 [YPL028W]

2. hydroxymethylglutaryl CoA synthase (r_0559), EC 2.3.3.10
   acetoacetyl-CoA + acetyl-CoA + H2O => 3-hydroxy-3-methylglutaryl-CoA + CoA + H+  (cytoplasm)
   Genes: ERG13 [YML126C]

3. hydroxymethylglutaryl CoA reductase (r_0558), EC 1.1.1.34
   3-hydroxy-3-methylglutaryl-CoA + 2 H+ + 2 NADPH => (R)-mevalonate + CoA + 2 NADP(+)  (cytoplasm)
   Genes: HMG2 [YLR450W] or HMG1 [YML075C]

4. mevalonate kinase (atp) (r_0735), EC 2.7.1.36
   (R)-mevalonate + ATP => (R)-5-phosphomevalonic acid + ADP + H+  (cytoplasm)
   Genes: ERG12 [YMR208W]

5. phosphomevalonate kinase (r_0904), EC 2.7.4.2
   (R)-5-phosphomevalonic acid + ATP => (R)-5-diphosphomevalonic acid + ADP  (cytoplasm)
   Genes: ERG8 [YMR220W]

6. mevalonate pyrophoshate decarboxylase (r_0739), EC 4.1.1.33
   (R)-5-diphosphomevalonic acid + ATP => ADP + CO2 + isopentenyl diphosphate + phosphate  (cytoplasm)
   Genes: MVD1 [YNR043W]

7. dimethylallyltranstransferase (r_0355), EC 2.5.1.1, 2.5.1.10
   isopentenyl diphosphate + prenyl diphosphate(3-) => diphosphate + geranyl diphosphate  (cytoplasm)
   Genes: ERG20 [YJL167W]

8. geranyltranstransferase (r_0462), EC 2.5.1.1, 2.5.1.10
   geranyl diphosphate + isopentenyl diphosphate => farnesyl diphosphate + diphosphate  (cytoplasm)
   Genes: ERG20 [YJL167W]

9. farnesyltranstransferase (r_0373), EC 2.5.1.-, 2.5.1.1, 2.5.1.10, 2.5.1.29
   farnesyl diphosphate + isopentenyl diphosphate => geranylgeranyl diphosphate + diphosphate  (cytoplasm)
   Genes: BTS1 [YPL069C]

10. isopentenyl-diphosphate D-isomerase (r_0667), EC 5.3.3.2
   isopentenyl diphosphate <=> prenyl diphosphate(3-)  (cytoplasm)
   Genes: IDI1 [YPL117C]

11. mevalonate kinase (ctp) (r_0736), EC 2.7.1.36
   (R)-mevalonate + CTP => (R)-5-phosphomevalonic acid + CDP + H+  (cytoplasm)
   Genes: ERG12 [YMR208W]

12. mevalonate kinase (gtp) (r_0737), EC 2.7.1.36
   (R)-mevalonate + GTP => (R)-5-phosphomevalonic acid + GDP + H+  (cytoplasm)
   Genes: ERG12 [YMR208W]

13. mevalonate kinase (UTP) (r_0738), EC 2.7.1.36
   (R)-mevalonate + UTP => (R)-5-phosphomevalonic acid + H+ + UDP  (cytoplasm)
   Genes: ERG12 [YMR208W]

14. acetyl-CoA C-acetyltransferase (r_0104), EC 2.3.1.9
   2 acetyl-CoA <=> acetoacetyl-CoA + CoA  (mitochondrion)
   Genes: ERG10 [YPL028W]

15. hydroxymethylglutaryl CoA synthase (r_0560), EC 2.3.3.10
   acetoacetyl-CoA + acetyl-CoA + H2O => 3-hydroxy-3-methylglutaryl-CoA + CoA + H+  (mitochondrion)
   Genes: ERG13 [YML126C]

16. CAAX farnesyltransferase (r_0249), EC 2.5.1.58
   4-hydroxybenzoate + nonaprenyl diphosphate <=> diphosphate + 2 H+ + nonaprenyl 4-hydroxybenzoate  (cytoplasm)
   Genes: RAM1 [YDL090C] and RAM2 [YKL019W]

17. cis-prenyltransferase step 01 (r_0281), EC 2.5.1.87
   farnesyl diphosphate + isopentenyl diphosphate => diphosphate + geranylgeranyl diphosphate  (lipid particle)
   Genes: RER2 [YBR002C] or SRT1 [YMR101C]

18. cis-prenyltransferase step 02 (r_0282), EC 2.5.1.87
   geranylgeranyl diphosphate + isopentenyl diphosphate => diphosphate + pentaprenyl diphosphate  (lipid particle)
   Genes: RER2 [YBR002C] or SRT1 [YMR101C]

19. cis-prenyltransferase step 03 (r_0283), EC 2.5.1.87
   isopentenyl diphosphate + pentaprenyl diphosphate => diphosphate + hexaprenyl diphosphate  (lipid particle)
   Genes: RER2 [YBR002C] or SRT1 [YMR101C]

20. cis-prenyltransferase step 04 (r_0284), EC 2.5.1.87
   hexaprenyl diphosphate + isopentenyl diphosphate => diphosphate + heptaprenyl diphosphate  (lipid particle)
   Genes: RER2 [YBR002C] or SRT1 [YMR101C]

21. cis-prenyltransferase step 05 (r_0285), EC 2.5.1.87
   heptaprenyl diphosphate + isopentenyl diphosphate => diphosphate + octaprenyl diphosphate  (lipid particle)
   Genes: RER2 [YBR002C] or SRT1 [YMR101C]

22. cis-prenyltransferase step 06 (r_0286), EC 2.5.1.87
   isopentenyl diphosphate + octaprenyl diphosphate => diphosphate + nonaprenyl diphosphate  (lipid particle)
   Genes: RER2 [YBR002C] or SRT1 [YMR101C]

23. cis-prenyltransferase step 07 (r_0287), EC 2.5.1.87
   isopentenyl diphosphate + nonaprenyl diphosphate => decaprenyl diphosphate + diphosphate  (lipid particle)
   Genes: RER2 [YBR002C] or SRT1 [YMR101C]

24. cis-prenyltransferase step 08 (r_0288), EC 2.5.1.87
   decaprenyl diphosphate + isopentenyl diphosphate => diphosphate + undecaprenyl diphosphate  (lipid particle)
   Genes: RER2 [YBR002C] or SRT1 [YMR101C]

25. cis-prenyltransferase step 09 (r_0289), EC 2.5.1.87
   isopentenyl diphosphate + undecaprenyl diphosphate => diphosphate + dodecaprenyl diphosphate  (lipid particle)
   Genes: RER2 [YBR002C] or SRT1 [YMR101C]

26. cis-prenyltransferase step 10 (r_0290), EC 2.5.1.87
   dodecaprenyl diphosphate + isopentenyl diphosphate => diphosphate + tridecaprenyl diphosphate  (lipid particle)
   Genes: RER2 [YBR002C] or SRT1 [YMR101C]

27. cis-prenyltransferase step 11 (r_0291), EC 2.5.1.87
   isopentenyl diphosphate + tridecaprenyl diphosphate => diphosphate + tetradecaprenyl diphosphate  (lipid particle)
   Genes: RER2 [YBR002C] or SRT1 [YMR101C]

28. cis-prenyltransferase step 12 (r_0292), EC 2.5.1.87
   isopentenyl diphosphate + tetradecaprenyl diphosphate => diphosphate + pentadecaprenyl diphosphate  (lipid particle)
   Genes: RER2 [YBR002C] or SRT1 [YMR101C]

29. cis-prenyltransferase step 13 (r_0293), EC 2.5.1.87
   isopentenyl diphosphate + pentadecaprenyl diphosphate => diphosphate + hexadecaprenyl diphosphate  (lipid particle)
   Genes: RER2 [YBR002C] or SRT1 [YMR101C]

30. cis-prenyltransferase step 14 (r_0294), EC 2.5.1.87
   hexadecaprenyl diphosphate + isopentenyl diphosphate <=> diphosphate + heptadecaprenyl diphosphate  (lipid particle)
   Genes: RER2 [YBR002C] or SRT1 [YMR101C]

31. cis-prenyltransferase step 15 (r_0295), EC 2.5.1.87
   heptadecaprenyl diphosphate + isopentenyl diphosphate <=> diphosphate + octadecaprenyl diphosphate  (lipid particle)
   Genes: RER2 [YBR002C] or SRT1 [YMR101C]

32. cis-prenyltransferase step 16 (r_0296), EC 2.5.1.87
   isopentenyl diphosphate + octadecaprenyl diphosphate => diphosphate + nonadecaprenyl diphosphate  (lipid particle)
   Genes: RER2 [YBR002C] or SRT1 [YMR101C]

33. cis-prenyltransferase step 17 (r_0297), EC 2.5.1.87
   isopentenyl diphosphate + nonadecaprenyl diphosphate => diphosphate + icosaprenyl diphosphate  (lipid particle)
   Genes: RER2 [YBR002C] or SRT1 [YMR101C]

34. cis-prenyltransferase step 18 (r_0298), EC 2.5.1.87
   icosaprenyl diphosphate + isopentenyl diphosphate => diphosphate + henicosaprenyl diphosphate  (lipid particle)
   Genes: RER2 [YBR002C] or SRT1 [YMR101C]

35. cis-prenyltransferase step 19 (r_0299), EC 2.5.1.87
   henicosaprenyl diphosphate + isopentenyl diphosphate => diphosphate + docosaprenyl diphosphate  (lipid particle)
   Genes: RER2 [YBR002C] or SRT1 [YMR101C]

36. trans-pentaprenyltranstransferase (r_1047), EC 2.5.1.-
   isopentenyl diphosphate + pentaprenyl diphosphate => diphosphate + hexaprenyl diphosphate  (mitochondrion)
   Genes: COQ1 [YBR003W]

Genes: ERG10, RAM1, RAM2, RER2, SRT1, ERG20, BTS1, HMG2, HMG1, ERG13, IDI1, ERG12, MVD1, ERG8, COQ1